Organism: Stenotrophomonas panacihumi. Proteins placed by automatic annotation (unreviewed entries).

Sub-pathway: UDP-N-acetyl-alpha-D-glucosamine from N-acetyl-alpha-D-glucosamine 1-phosphate
Step 1 of 1: UDP-N-acetylglucosamine diphosphorylase (EC 2.7.7.23); glucosamine-1-phosphate N-acetyltransferase (EC 2.3.1.157). Genes: glmU (ARC20_09475, A0A0R0AP53)
  N-acetyl-alpha-D-glucosamine 1-phosphate + UTP + H(+) = UDP-N-acetyl-alpha-D-glucosamine + diphosphate [RHEA:13509]
  alpha-D-glucosamine 1-phosphate + acetyl-CoA = N-acetyl-alpha-D-glucosamine 1-phosphate + CoA + H(+) [RHEA:13725]

Pathway: UDP-N-acetyl-alpha-D-glucosamine biosynthesis (nucleotide-sugar biosynthesis) in Stenotrophomonas panacihumi.
